Glycolysis in Coffea canephora

Class: Carbohydrate degradation. Proteins placed by automatic annotation (unreviewed entries).

Sub-pathway: D-glyceraldehyde 3-phosphate and glycerone phosphate from D-glucose
Step 1 of 4: hexokinase (EC 2.7.1.1). Genes: GSCOC_T00041766001 (A0A068U3Z1)
  a D-hexose + ATP = a D-hexose 6-phosphate + ADP + H(+) [RHEA:22740]
  D-fructose + ATP = D-fructose 6-phosphate + ADP + H(+) [RHEA:16125]
Step 2 of 4: glucose-6-phosphate isomerase (EC 5.3.1.9). Genes: pgi (GSCOC_T00024811001, A0A068UGA9), pgi (GSCOC_T00024812001, A0A068UGX4), pgi (GSCOC_T00033759001, A0A068UV20)
  alpha-D-glucose 6-phosphate = beta-D-fructose 6-phosphate [RHEA:11816]
Step 3 of 4: diphosphate--fructose-6-phosphate 1-phosphotransferase (EC 2.7.1.90). Genes: PFP-BETA (GSCOC_T00017849001, A0A068UA13), PFP-BETA (GSCOC_T00033507001, A0A068USV7)
  beta-D-fructose 6-phosphate + diphosphate = beta-D-fructose 1,6-bisphosphate + phosphate + H(+) [RHEA:13613]
Step 3 of 4: 6-phosphofructokinase (EC 2.7.1.11). Genes: PFK (GSCOC_T00036627001, A0A068TZ47), PFK (GSCOC_T00041736001, A0A068U4M5), PFK (GSCOC_T00017988001, A0A068U7M4), PFK (GSCOC_T00020391001, A0A068UCK5), PFK (GSCOC_T00026956001, A0A068UKU5), GSCOC_T00040537001 (A0A068V314)
  beta-D-fructose 6-phosphate + ATP = beta-D-fructose 1,6-bisphosphate + ADP + H(+) [RHEA:16109]
Step 4 of 4: fructose-bisphosphate aldolase (EC 4.1.2.13). Genes: GSCOC_T00014197001 (A0A068TL79), GSCOC_T00032750001 (A0A068TWW6), GSCOC_T00037115001 (A0A068U175), GSCOC_T00020836001 (A0A068UAS9), GSCOC_T00038693001 (A0A068V1B5), GSCOC_T00043076001 (A0A068V3J7), A0A3G1TL14, A0A3P8MYS2, A0A3P8MYS3, A0A3S5X269
  beta-D-fructose 1,6-bisphosphate = D-glyceraldehyde 3-phosphate + dihydroxyacetone phosphate [RHEA:14729]

Sub-pathway: pyruvate from D-glyceraldehyde 3-phosphate
Step 3 of 5: phosphoglycerate mutase (2,3-diphosphoglycerate-dependent) (EC 5.4.2.11); phosphoglycerate mutase (2,3-diphosphoglycerate-independent) (EC 5.4.2.12). Genes: GSCOC_T00013180001 (A0A068VAU3)
  (2R)-2-phosphoglycerate = (2R)-3-phosphoglycerate [RHEA:15901]
Step 5 of 5: pyruvate kinase (EC 2.7.1.40). Genes: GSCOC_T00014616001 (A0A068TMX7), GSCOC_T00026170001 (A0A068TS59), GSCOC_T00029540001 (A0A068TV42), GSCOC_T00020056001 (A0A068U9D2), GSCOC_T00037700001 (A0A068UXE9), GSCOC_T00043031001 (A0A068V3H1), GSCOC_T00019472001 (A0A068VB36), GSCOC_T00005604001 (A0A068VBI2), GSCOC_T00012404001 (A0A068VDC8)
  pyruvate + ATP = phosphoenolpyruvate + ADP + H(+) [RHEA:18157]

Not placed at a step:
Other members. Genes: GSCOC_T00021923001 (A0A068TPV5), GSCOC_T00022622001 (A0A068TT26), GSCOC_T00040122001 (A0A068U300), GSCOC_T00019665001 (A0A068U9J7), GSCOC_T00020057001 (A0A068U9Z7), GSCOC_T00024658001 (A0A068UGI9), GSCOC_T00028346001 (A0A068ULH0), GSCOC_T00029978001 (A0A068UMZ6), GSCOC_T00034148001 (A0A068UTI0), GSCOC_T00043048001 (A0A068V643)
